Biotin biosynthesis in Mesorhizobium atlanticum

Class: Cofactor biosynthesis. Proteins placed by automatic annotation (unreviewed entries).

Sub-pathway: 7,8-diaminononanoate from 8-amino-7-oxononanoate (SAM route)
Step 1 of 1: adenosylmethionine--8-amino-7-oxononanoate transaminase (EC 2.6.1.62). Genes: bioA (DPM35_26455, A0A330GMG8)
  (8S)-8-amino-7-oxononanoate + S-adenosyl-L-methionine = S-adenosyl-4-methylsulfanyl-2-oxobutanoate + (7R,8S)-7,8-diammoniononanoate [RHEA:16861]

Sub-pathway: biotin from 7,8-diaminononanoate
Step 1 of 2: dethiobiotin synthase (EC 6.3.3.3). Genes: bioD (DPM35_26450, A0A330GUI8)
  (7R,8S)-7,8-diammoniononanoate + CO2 + ATP = (4R,5S)-dethiobiotin + ADP + phosphate + 3 H(+) [RHEA:15805]
  (7R,8S)-8-amino-7-(carboxyamino)nonanoate + ATP = (4R,5S)-dethiobiotin + ADP + phosphate + H(+) [RHEA:63684]
Step 2 of 2: biotin synthase (EC 2.8.1.6). Genes: bioB (DPM35_26440, A0A330GJS8)
  (4R,5S)-dethiobiotin + (sulfur carrier)-SH + 2 reduced [2Fe-2S]-[ferredoxin] + 2 S-adenosyl-L-methionine = (sulfur carrier)-H + biotin + 2 5'-deoxyadenosine + 2 L-methionine + 2 oxidized [2Fe-2S]-[ferredoxin] [RHEA:22060]

Not placed at a step:
Member. Genes: bioZ (DPM35_26460, A0A330GJJ1)
  glutaryl-CoA + malonyl-[ACP] + H(+) = 3-oxo-6-carboxyhexanoyl-[ACP] + CO2 + CoA [RHEA:67904]
  malonyl-[ACP] + an acyl-CoA + H(+) = a 3-oxoacyl-[ACP] + CO2 + CoA [RHEA:44448]
